Organism: Zoysia japonica ssp. nagirizaki
Source: MapMan bin assignment (PLAZA 5.0)

Genes assigned to this bin (3):
- Zjn_sc00030.1.g03520.1.sm.mkhc
- Zjn_sc00051.1.g01840.1.sm.mkhc
- Zjn_sc00216.1.g00010.1.sm.mkhc

MapMan bin: Protein translocation > endoplasmic reticulum > co-translational insertion system > accessory component TPR7
Identifier: 23.3.1.6
Parent bin: Protein translocation > endoplasmic reticulum > co-translational insertion system
